Protein homeostasis > ubiquitin-proteasome system > 26S proteasome > 19S regulatory particle > non-ATPase components > regulatory component RPN1
Coffea canephora, MapMan bin assignment (PLAZA 5.0)

Identifier: 19.2.5.2.2.1
Parent bin: Protein homeostasis > ubiquitin-proteasome system > 26S proteasome > 19S regulatory particle > non-ATPase components

Genes assigned to this bin (2):
- Cc05_g07690
- Cc05_g07700
